# Lipoic acid metabolism - Erwinia amylovora ATCC 49946
KEGG pathway eay00785
Organism: Erwinia amylovora ATCC 49946 (Prokaryotes > Bacteria > Enterobacteria > Erwinia)
The steps and any description are KEGG's general ones. This genome's genes are matched to them by orthology.
Class: Metabolism > Metabolism of cofactors and vitamins

Pyruvate oxidation, pyruvate => acetyl-CoA (module M00307, complete in this genome):
1) Pyruvate + Thiamin diphosphate => 2-(alpha-Hydroxyethyl)thiamine diphosphate. Pyruvate + Thiamin diphosphate <=> 2-(alpha-Hydroxyethyl)thiamine diphosphate + CO2 (R00014, EC 1.2.4.1). Catalysed by pyruvate dehydrogenase E1 component: aceE (EAM_0747).
2) 2-(alpha-Hydroxyethyl)thiamine diphosphate + Enzyme N6-(lipoyl)lysine <=> [Dihydrolipoyllysine-residue acetyltransferase] S-acetyldihydrolipoyllysine + Thiamin diphosphate (R03270, EC 1.2.4.1). Catalysed by pyruvate dehydrogenase E1 component: aceE.
3) [Dihydrolipoyllysine-residue acetyltransferase] S-acetyldihydrolipoyllysine => Acetyl-CoA + Enzyme N6-(dihydrolipoyl)lysine. Acetyl-CoA + Enzyme N6-(dihydrolipoyl)lysine <=> CoA + [Dihydrolipoyllysine-residue acetyltransferase] S-acetyldihydrolipoyllysine (R02569, EC 2.3.1.12). Catalysed by pyruvate dehydrogenase E2 component (dihydrolipoyllysine-residue acetyltransferase): aceF (EAM_0748).
  Alternative to steps 1-3: Pyruvate => Acetyl-CoA. Pyruvate + CoA + NAD+ <=> Acetyl-CoA + CO2 + NADH + H+ (R00209, EC 1.2.1.104). Catalysed by pyruvate dehydrogenase E1 component: aceE; dihydrolipoyl dehydrogenase: lpdA (EAM_0749); pyruvate dehydrogenase E2 component (dihydrolipoyllysine-residue acetyltransferase): aceF.
4) Enzyme N6-(dihydrolipoyl)lysine <=> Enzyme N6-(lipoyl)lysine. Enzyme N6-(dihydrolipoyl)lysine + NAD+ <=> Enzyme N6-(lipoyl)lysine + NADH + H+ (R07618, EC 1.8.1.4). Catalysed by dihydrolipoyl dehydrogenase: lpdA.

Lipoic acid biosynthesis, plants and bacteria, octanoyl-ACP => dihydrolipoyl-E2/H (module M00881, complete in this genome):
1) Octanoyl-[acp] => [Lipoyl-carrier protein E2]-N6-octanoyl-L-lysine. Octanoyl-[acp] + Lipoyl-carrier protein E2 <=> [Lipoyl-carrier protein E2]-N6-octanoyl-L-lysine + Acyl-carrier protein (R12427, EC 2.3.1.181). Catalysed by lipoyl(octanoyl) transferase: lipB (EAM_1120).
2) [Lipoyl-carrier protein E2]-N6-octanoyl-L-lysine => Enzyme N6-(dihydrolipoyl)lysine. [Lipoyl-carrier protein E2]-N6-octanoyl-L-lysine + [Fe-S] cluster scaffold protein carrying a [4Fe-4S]2+ cluster + 2 S-Adenosyl-L-methionine + 2 Reduced [2Fe-2S] ferredoxin + 8 H+ <=> Enzyme N6-(dihydrolipoyl)lysine + [Fe-S] cluster scaffold protein + 2 Hydrogen sulfide + 4 Fe2+ + 2 L-Methionine + 2 5'-Deoxyadenosine + 2 Oxidized [2Fe-2S] ferredoxin (R12423, EC 2.8.1.8). Catalysed by lipoyl synthase: lipA (EAM_1119).
3) From the substrate of step 1: Octanoyl-[acp] => [Glycine cleavage system H]-N6-octanoyl-L-lysine. Octanoyl-[acp] + Glycine cleavage system H <=> [Glycine cleavage system H]-N6-octanoyl-L-lysine + Acyl-carrier protein (R12428, EC 2.3.1.181). Catalysed by lipoyl(octanoyl) transferase: lipB.
4) [Glycine cleavage system H]-N6-octanoyl-L-lysine => Dihydrolipoylprotein. [Glycine cleavage system H]-N6-octanoyl-L-lysine + [Fe-S] cluster scaffold protein carrying a [4Fe-4S]2+ cluster + 2 S-Adenosyl-L-methionine + 2 Reduced [2Fe-2S] ferredoxin + 8 H+ <=> Dihydrolipoylprotein + [Fe-S] cluster scaffold protein + 2 Hydrogen sulfide + 4 Fe2+ + 2 L-Methionine + 2 5'-Deoxyadenosine + 2 Oxidized [2Fe-2S] ferredoxin (R12424, EC 2.8.1.8). Catalysed by lipoyl synthase: lipA.

Glycine cleavage system (module M00621, complete in this genome):
1) Glycine + Lipoylprotein <=> [Protein]-S8-aminomethyldihydrolipoyllysine + CO2 (R03425, EC 1.4.4.2). Catalysed by glycine cleavage system P protein (glycine dehydrogenase): gcvP (EAM_2789).
2) [Protein]-S8-aminomethyldihydrolipoyllysine + Tetrahydrofolate <=> Dihydrolipoylprotein + 5,10-Methylenetetrahydrofolate + Ammonia (R04125, EC 2.1.2.10). Catalysed by glycine cleavage system T protein (aminomethyltransferase): gcvT (EAM_2791).
3) Dihydrolipoylprotein <=> Lipoylprotein. Dihydrolipoylprotein + NAD+ <=> Lipoylprotein + NADH + H+ (R03815, EC 1.8.1.4). Catalysed by dihydrolipoyl dehydrogenase: lpdA.
4) From the substrate of step 2: Glycine + Tetrahydrofolate => Ammonia + 5,10-Methylenetetrahydrofolate. Glycine + Tetrahydrofolate + NAD+ <=> 5,10-Methylenetetrahydrofolate + Ammonia + CO2 + NADH + H+ (R01221, EC 1.4.1.27). Catalysed by glycine cleavage system P protein (glycine dehydrogenase): gcvP; dihydrolipoyl dehydrogenase: lpdA; glycine cleavage system T protein (aminomethyltransferase): gcvT; glycine cleavage system H protein: gcvH (EAM_2790).

Further reactions:
  2-Oxoglutarate + Thiamin diphosphate => 3-Carboxy-1-hydroxypropyl-ThPP. 2-Oxoglutarate + Thiamin diphosphate <=> 3-Carboxy-1-hydroxypropyl-ThPP + CO2 (R00621, EC 1.2.4.2). Catalysed by 2-oxoglutarate dehydrogenase E1 component: sucA (EAM_1172).
  3-Carboxy-1-hydroxypropyl-ThPP + Enzyme N6-(lipoyl)lysine <=> [Dihydrolipoyllysine-residue succinyltransferase] S-succinyldihydrolipoyllysine + Thiamin diphosphate (R03316, EC 1.2.4.2). Catalysed by 2-oxoglutarate dehydrogenase E1 component: sucA.
  [Dihydrolipoyllysine-residue succinyltransferase] S-glutaryldihydrolipoyllysine => Enzyme N6-(dihydrolipoyl)lysine + Glutaryl-CoA. Glutaryl-CoA + Enzyme N6-(dihydrolipoyl)lysine <=> CoA + [Dihydrolipoyllysine-residue succinyltransferase] S-glutaryldihydrolipoyllysine (R02571, EC 2.3.1.61). Catalysed by 2-oxoglutarate dehydrogenase E2 component (dihydrolipoamide succinyltransferase): sucB (EAM_1173).
  [Dihydrolipoyllysine-residue succinyltransferase] S-succinyldihydrolipoyllysine => Succinyl-CoA + Enzyme N6-(dihydrolipoyl)lysine. Succinyl-CoA + Enzyme N6-(dihydrolipoyl)lysine <=> CoA + [Dihydrolipoyllysine-residue succinyltransferase] S-succinyldihydrolipoyllysine (R02570, EC 2.3.1.61). Catalysed by 2-oxoglutarate dehydrogenase E2 component (dihydrolipoamide succinyltransferase): sucB.

Compounds on the reference map, across all species:
CO2; Ammonia; Pyruvate; Acetyl-CoA; 2-Oxoglutarate; Glycine; Thiamin diphosphate; Succinyl-CoA; Tetrahydrofolate; 3-Methyl-2-oxobutanoic acid; 5,10-Methylenetetrahydrofolate; 4-Methyl-2-oxopentanoate; 2-Oxoadipate; Glutaryl-CoA; 2-Methylpropanoyl-CoA; (S)-3-Methyl-2-oxopentanoic acid; [Protein]-S8-aminomethyldihydrolipoyllysine; Octanoyl-CoA; Lipoylprotein; Dihydrolipoate; 3-Methylbutanoyl-CoA; Dihydrolipoylprotein; 2-(alpha-Hydroxyethyl)thiamine diphosphate; 3-Carboxy-1-hydroxypropyl-ThPP; Octanoyl-[acp]; [Dihydrolipoyllysine-residue succinyltransferase] S-glutaryldihydrolipoyllysine; Octanoic acid; Enzyme N6-(lipoyl)lysine; Enzyme N6-(dihydrolipoyl)lysine; 3-Methyl-1-hydroxybutyl-ThPP; [Dihydrolipoyllysine-residue (2-methylpropanoyl)transferase] S-(3-methylbutanoyl)dihydrolipoyllysine; 2-Methyl-1-hydroxypropyl-ThPP; [Dihydrolipoyllysine-residue (2-methylpropanoyl)transferase] S-(2-methylpropanoyl)dihydrolipoyllysine; 2-Methyl-1-hydroxybutyl-ThPP; [Dihydrolipoyllysine-residue (2-methylpropanoyl)transferase] S-(2-methylbutanoyl)dihydrolipoyllysine; (S)-2-Methylbutanoyl-CoA; Lipoyl-AMP; (R)-Lipoate; [Dihydrolipoyllysine-residue succinyltransferase] S-succinyldihydrolipoyllysine; [Dihydrolipoyllysine-residue acetyltransferase] S-acetyldihydrolipoyllysine; [Glycine cleavage system H]-N6-octanoyl-L-lysine; [Lipoyl-carrier protein E2]-N6-octanoyl-L-lysine; Dihydrolipoyl-AMP; 4-Carboxy-1-hydroxybutyryl-ThPP

Modules complete in this genome:
  Glycine cleavage system (M00621)
  Pyruvate oxidation, pyruvate => acetyl-CoA (M00307)
  Lipoic acid biosynthesis, plants and bacteria, octanoyl-ACP => dihydrolipoyl-E2/H (M00881)

Related pathways:
  Citrate cycle (TCA cycle); Fatty acid biosynthesis; Glycine, serine and threonine metabolism; Valine, leucine and isoleucine degradation; Lysine degradation; Pyruvate metabolism
